Cysteine and methionine metabolism - Candidatus Brocadia sp. Ega_18-Q3-R5-49_MAXAC.112v2
KEGG pathway broc00270
Organism: Candidatus Brocadia sp. Ega_18-Q3-R5-49_MAXAC.112v2 (Prokaryotes > Bacteria > Planctomycetota > Brocadia)
Projected from a reference pathway through KEGG orthologs, so not all of it need apply to this organism.
Class: Metabolism > Amino acid metabolism

Cysteine and methionine are sulfur-containing amino acids. Cysteine is synthesized from serine through different pathways in different organism groups. In bacteria and plants, cysteine is converted from serine (via acetylserine) by transfer of hydrogen sulfide. In animals, methionine-derived homocysteine is used as sulfur source and its condensation product with serine (cystathionine) is converted to cysteine. Cysteine is metabolized to pyruvate in multiple routes. Methionine is an essential amino acid, which animals cannot synthesize. In bacteria and plants, methionine is synthesized from aspartate. S-Adenosylmethionine (SAM), synthesized from methionine and ATP, is a methyl group donor in many important transfer reactions including DNA methylation for regulation of gene expression. SAM may also be used to regenerate methionine in the methionine salvage pathway.

Cysteine biosynthesis, serine => cysteine (module M00021, complete in this genome):
(1) L-Serine <=> O-Acetyl-L-serine. L-Serine + Acetyl-CoA <=> O-Acetyl-L-serine + CoA (R00586, EC 2.3.1.30). Catalysed by serine O-acetyltransferase: cysE (IPI25_14155).
(2) O-Acetyl-L-serine + Hydrogen sulfide => L-Cysteine. O-Acetyl-L-serine + Hydrogen sulfide <=> L-Cysteine + Acetate (R00897, EC 2.5.1.47). Catalysed by cysteine synthase: cysK (IPI25_14160).

Methionine biosynthesis, aspartate => homoserine => methionine (module M00017, partly present):
(1) L-Aspartate => 4-Phospho-L-aspartate. ATP + L-Aspartate <=> ADP + 4-Phospho-L-aspartate (R00480, EC 2.7.2.4). Catalysed by aspartate kinase: IPI25_09130.
(2) 4-Phospho-L-aspartate => L-Aspartate 4-semialdehyde. L-Aspartate 4-semialdehyde + Orthophosphate + NADP+ <=> 4-Phospho-L-aspartate + NADPH + H+ (R02291, EC 1.2.1.11). Catalysed by aspartate-semialdehyde dehydrogenase: IPI25_14350.
(3) L-Aspartate 4-semialdehyde <=> L-Homoserine. L-Homoserine + NAD+ <=> L-Aspartate 4-semialdehyde + NADH + H+ (R01773, EC 1.1.1.3). Catalysed by homoserine dehydrogenase: IPI25_00460. Alternatively: L-Homoserine + NADP+ <=> L-Aspartate 4-semialdehyde + NADPH + H+ (R01775, EC 1.1.1.3). Catalysed by homoserine dehydrogenase: IPI25_00460.
(4) L-Homoserine <=> O-Succinyl-L-homoserine. Reaction R01777. No gene is listed for this step.
(5) O-Succinyl-L-homoserine => L-Cystathionine. Reaction R03260. No gene is listed for this step.
(6) From the product of step 3: L-Homoserine => O-Phospho-L-homoserine. Reaction R01771. No gene is listed for this step.
(7) O-Phospho-L-homoserine => L-Cystathionine. Reaction R13363. No gene is listed for this step.
(8) L-Cystathionine => L-Homocysteine. Reaction R01286. No gene is listed for this step.
(9) L-Homocysteine => L-Methionine. 5-Methyltetrahydropteroyltri-L-glutamate + L-Homocysteine <=> Tetrahydropteroyltri-L-glutamate + L-Methionine (R04405, EC 2.1.1.14). Catalysed by 5-methyltetrahydropteroyltriglutamate--homocysteine methyltransferase: IPI25_14220.

Methionine degradation (module M00035, partly present):
(1) L-Methionine => S-Adenosyl-L-methionine. Orthophosphate + Diphosphate + S-Adenosyl-L-methionine <=> ATP + L-Methionine + H2O (R00177, EC 2.5.1.6). Catalysed by S-adenosylmethionine synthetase: IPI25_10510, IPI25_11105.
(2) S-Adenosyl-L-methionine => S-Adenosyl-L-homocysteine. S-Adenosyl-L-methionine + DNA cytosine <=> S-Adenosyl-L-homocysteine + 5-Methylcytosine in DNA (R04858, EC 2.1.1.37). Catalysed by DNA (cytosine-5)-methyltransferase 1: IPI25_04805, dcm (IPI25_09565).
(3) S-Adenosyl-L-homocysteine => L-Homocysteine. S-Adenosyl-L-homocysteine + H2O <=> Adenosine + L-Homocysteine (R00192, EC 3.13.2.1). Catalysed by adenosylhomocysteinase: IPI25_11100.
(4) L-Serine + L-Homocysteine => L-Cystathionine. Reaction R01290. No gene is listed for this step.

Further reactions:
* 5'-Methylthioadenosine => 5-Methylthio-D-ribose. 5'-Methylthioadenosine + H2O <=> Adenine + 5-Methylthio-D-ribose (R01401, EC 3.2.2.9). Catalysed by adenosylhomocysteine nucleosidase: IPI25_11035.
* 5'-Methylthioadenosine => S-Methyl-5-thio-D-ribose 1-phosphate. 5'-Methylthioadenosine + Orthophosphate <=> Adenine + S-Methyl-5-thio-D-ribose 1-phosphate (R01402, EC 2.4.2.28). Catalysed by 5'-methylthioadenosine phosphorylase: mtnP (IPI25_00585); purine-nucleoside/S-methyl-5'-thioadenosine phosphorylase / adenosine deaminase: pgeF (IPI25_00580).
* S-Methyl-5-thio-D-ribose 1-phosphate <=> S-Methyl-5-thio-D-ribulose 1-phosphate (R04420, EC 5.3.1.23). Catalysed by methylthioribose-1-phosphate isomerase: mtnA (IPI25_11025).
* S-Adenosyl-L-homocysteine => S-Ribosyl-L-homocysteine. S-Adenosyl-L-homocysteine + H2O <=> S-Ribosyl-L-homocysteine + Adenine (R00194, EC 3.2.2.9). Catalysed by adenosylhomocysteine nucleosidase: IPI25_11035.
* 2-Oxobutanoate <=> (S)-2-Aminobutanoate. (S)-2-Aminobutanoate + 2-Oxoglutarate <=> 2-Oxobutanoate + L-Glutamate (R10991, EC 2.6.1.42). Catalysed by branched-chain amino acid aminotransferase: ilvE (IPI25_02065), pabC (IPI25_14010).
* 2-Oxobutanoate <=> (S)-2-Aminobutanoate. L-Alanine + 2-Oxobutanoate <=> Pyruvate + (S)-2-Aminobutanoate (R10992, EC 2.6.1.44). Catalysed by alanine-glyoxylate transaminase / (R)-3-amino-2-methylpropionate-pyruvate transaminase: IPI25_09690.
* 3-Sulfino-L-alanine => 3-Sulfinylpyruvate. 3-Sulfino-L-alanine + 2-Oxoglutarate <=> 3-Sulfinylpyruvate + L-Glutamate (R02619, EC 2.6.1.1). Catalysed by aspartate aminotransferase: IPI25_06955, IPI25_12640.
* Mercaptopyruvate => Pyruvate. Mercaptopyruvate + Thioredoxin <=> Hydrogen sulfide + Pyruvate + Thioredoxin disulfide (R03105, EC 2.8.1.2). Catalysed by thiosulfate/3-mercaptopyruvate sulfurtransferase: IPI25_03555.
* L-Cysteine <=> Mercaptopyruvate. L-Cysteine + 2-Oxoglutarate <=> Mercaptopyruvate + Glutamate (R00896, EC 2.6.1.1). Catalysed by aspartate aminotransferase: IPI25_06955, IPI25_12640.
* L-Cysteate <=> 3-Sulfopyruvate. L-Cysteate + 2-Oxoglutarate <=> 3-Sulfopyruvate + L-Glutamate (R02433, EC 2.6.1.1). Catalysed by aspartate aminotransferase: IPI25_06955, IPI25_12640.
* 3-Phosphonooxypyruvate <=> 3-Phospho-D-glycerate. 3-Phospho-D-glycerate + NAD+ <=> 3-Phosphonooxypyruvate + NADH + H+ (R01513, EC 1.1.1.95). Catalysed by D-3-phosphoglycerate dehydrogenase / 2-oxoglutarate reductase: IPI25_12805.
* O-Phospho-L-serine => L-Cysteine. O-Phospho-L-serine + Hydrogen sulfide <=> L-Cysteine + Orthophosphate (R07274, EC 2.5.1.47). Catalysed by cysteine synthase: cysK.
* (2R)-3-Sulfolactate <=> 3-Sulfopyruvate. (2R)-3-Sulfolactate + NAD+ <=> 3-Sulfopyruvate + NADH + H+ (R07136, EC 1.1.1.37). Catalysed by malate dehydrogenase: mdh (IPI25_10810).

Compounds on the reference map, across all species:
S-Adenosyl-L-methionine; S-Adenosyl-L-homocysteine; Pyruvate; L-Alanine; L-Aspartate; Glutathione; Sulfate; L-Serine; L-Methionine; Sulfite; L-Cysteine; 2-Oxobutanoate; L-Homocysteine; 5'-Methylthioadenosine; 3-Phospho-D-glycerate; L-Homoserine; Hydrogen sulfide; Methanethiol; L-Aspartate 4-semialdehyde; L-Cystine; L-Cysteate; 3-Sulfino-L-alanine; D-Cysteine; Mercaptopyruvate; O-Acetyl-L-serine; O-Phospho-L-serine; O-Acetyl-L-homoserine; O-Phospho-L-homoserine; O-Succinyl-L-homoserine; S-Adenosylmethioninamine; 4-Methylthio-2-oxobutanoic acid; 1-Aminocyclopropane-1-carboxylate; L-Homocystine; Thiocysteine; Dehydroalanine; L-Cystathionine; (S)-2-Aminobutanoate; L-Methionine S-oxide; 4-Phospho-L-aspartate; 5-Methylthio-D-ribose; N-Formylmethionine; 3-Phosphonooxypyruvate; S-Inosyl-L-homocysteine; S-Ribosyl-L-homocysteine; S-Methyl-5-thio-D-ribose 1-phosphate; S-Methyl-5-thio-D-ribulose 1-phosphate; Nicotianamine; Aminoacyl-L-methionine; S-Glutathionyl-L-cysteine; 3-Sulfinylpyruvate; 3-Sulfopyruvate; 3-Mercaptolactate; S-Sulfo-L-cysteine; Ethylene; 3-(Methylthio)propanoate; Sulfur dioxide; 1-Deoxy-D-xylulose 5-phosphate; HSO3-; (S)-3-Sulfolactate; (2R)-3-Sulfolactate; 1,2-Dihydroxy-5-(methylthio)pent-1-en-3-one; 2,3-Diketo-5-methylthiopentyl-1-phosphate; 2-Hydroxy-3-keto-5-methylthiopentenyl-1-phosphate; N-Acyl-L-homoserine lactone; 5'-S-Methyl-5'-thioinosine; gamma-L-Glutamyl-L-2-aminobutyrate; Ophthalmate; S-Methyl-1-thio-D-xylulose 5-phosphate

Modules complete in this genome:
* Cysteine biosynthesis, serine => cysteine (M00021)

Related pathways:
* Glycolysis / Gluconeogenesis; Alanine, aspartate and glutamate metabolism; Glycine, serine and threonine metabolism; Valine, leucine and isoleucine biosynthesis; Taurine and hypotaurine metabolism; Glutathione metabolism; Pyruvate metabolism; Propanoate metabolism; Pantothenate and CoA biosynthesis; Terpenoid backbone biosynthesis; Sulfur metabolism
